Subunit: COL1A2
Organism: Homo sapiens

Predicted complexes listed under this subunit:
- ERAL1, COL1A2, CAMKMT [hu.MAP2]
- COL1A2, CAMKMT [hu.MAP, hu.MAP2]